Protein biosynthesis > ribosome biogenesis > rRNA biosynthesis > post-transcriptional rRNA modification > methylation > C/D small nucleolar ribonucleoprotein (snoRNP) rRNA methylation complex
Arabidopsis thaliana, MapMan bin assignment (MapMan store resource 532)

Identifier: 17.1.1.2.1.5
Parent bin: Protein biosynthesis > ribosome biogenesis > rRNA biosynthesis > post-transcriptional rRNA modification > methylation
Child terms with annotated genes: Protein biosynthesis > ribosome biogenesis > rRNA biosynthesis > post-transcriptional rRNA modification > methylation > C/D small nucleolar ribonucleoprotein (snoRNP) rRNA methylation complex > methyltransferase component Nop1/fibrillarin (3); Protein biosynthesis > ribosome biogenesis > rRNA biosynthesis > post-transcriptional rRNA modification > methylation > C/D small nucleolar ribonucleoprotein (snoRNP) rRNA methylation complex > snoRNP scaffold component Nop56 (2); Protein biosynthesis > ribosome biogenesis > rRNA biosynthesis > post-transcriptional rRNA modification > methylation > C/D small nucleolar ribonucleoprotein (snoRNP) rRNA methylation complex > snoRNP scaffold component Nop58 (3); Protein biosynthesis > ribosome biogenesis > rRNA biosynthesis > post-transcriptional rRNA modification > methylation > C/D small nucleolar ribonucleoprotein (snoRNP) rRNA methylation complex > component Snu13 (3); Protein biosynthesis > ribosome biogenesis > rRNA biosynthesis > post-transcriptional rRNA modification > methylation > C/D small nucleolar ribonucleoprotein (snoRNP) rRNA methylation complex > auxiliary assembly component NUFIP (1)

Protein biosynthesis > ribosome biogenesis > rRNA biosynthesis > post-transcriptional rRNA modification > methylation > C/D small nucleolar ribonucleoprotein (snoRNP) rRNA methylation complex > methyltransferase component Nop1/fibrillarin (3):
AT5G52490, FIB1, FIB2

Protein biosynthesis > ribosome biogenesis > rRNA biosynthesis > post-transcriptional rRNA modification > methylation > C/D small nucleolar ribonucleoprotein (snoRNP) rRNA methylation complex > snoRNP scaffold component Nop56 (2):
AT3G12860, NOP56

Protein biosynthesis > ribosome biogenesis > rRNA biosynthesis > post-transcriptional rRNA modification > methylation > C/D small nucleolar ribonucleoprotein (snoRNP) rRNA methylation complex > snoRNP scaffold component Nop58 (3):
- AT3G05060 (NOP56-like pre RNA processing ribonucleoprotein)
- AT5G27120 (NOP56-like pre RNA processing ribonucleoprotein)
- AT5G27140 (NOP56-like pre RNA processing ribonucleoprotein)

Protein biosynthesis > ribosome biogenesis > rRNA biosynthesis > post-transcriptional rRNA modification > methylation > C/D small nucleolar ribonucleoprotein (snoRNP) rRNA methylation complex > component Snu13 (3):
- AT4G12600 (Ribosomal protein L7Ae/L30e/S12e/Gadd45 family protein)
- AT4G22380 (Ribosomal protein L7Ae/L30e/S12e/Gadd45 family protein)
- AT5G20160 (Ribosomal protein L7Ae/L30e/S12e/Gadd45 family protein)

Protein biosynthesis > ribosome biogenesis > rRNA biosynthesis > post-transcriptional rRNA modification > methylation > C/D small nucleolar ribonucleoprotein (snoRNP) rRNA methylation complex > auxiliary assembly component NUFIP (1):
- NUFIP (GATA zinc finger protein)
